A KEGG organism pathway
Organism: Lucilia cuprina (Australian sheep blowfly) (Eukaryotes > Animals > Insects > Diptera)
Genes are placed on KEGG's reference pathway by orthology. The organism may not use every step.
Only part of this genome's gene assignments is listed here.

## Genes
  DCTN1-p150 (111677641): dynactin subunit 1 [K04648]
  111675454: actin, indirect flight muscle [K05692]
  111675670: actin-87E [K05692]
  111678903: actin-5C [K05692]
  111686194: actin-5, muscle-specific [K05692]
  111690227: actin-57B [K05692]
  alphaTub84B (111678415): tubulin alpha-1 chain [K07374]
  alphaTub67C (111684560): tubulin alpha-4 chain isoform X2 [K07374]
  111685099: tubulin alpha-3 chain [K07374]
  betaTub60D (111678482): tubulin beta-3 chain [K07375]
  betaTub85D (111678876): tubulin beta-2 chain [K07375]
  betaTub97EF (111680974): tubulin beta chain isoform X1 [K07375]
  betaTub56D (111681895): tubulin beta-1 chain [K07375]
  ninaC (111688480): neither inactivation nor afterpotential protein C [K08834; EC 2.7.11.1]
  zip (111675361): myosin heavy chain, non-muscle isoform X1 [K10352]
  111674909: actin, other eukaryote [K10355]
  Myo95E (111678249): unconventional myosin-Ib isoform X1 [K10356]
  Myo31DF (111678997): unconventional myosin ID [K10356]
  Myo61F (111686525): unconventional myosin IC isoform X1 [K10356]
  didum (111675961): unconventional myosin-Va isoform X1 [K10357]
  jar (111679494): myosin heavy chain 95F isoform X1 [K10358]
  111682096: unconventional myosin-VIIa isoform X2 [K10359]
  ck (111683925): myosin-VIIa [K10359]
  Myo10A (111691087): unconventional myosin-XV isoform X2 [K10361]
  Mhcl (111690226): unconventional myosin-XVIIIa isoform X5 [K10362]
  cpa (111686916): F-actin-capping protein subunit alpha [K10364]
  cpb (111680790): F-actin-capping protein subunit beta [K10365]
  Tm1 (111678819): tropomyosin-1, isoforms 33/34 isoform X1 [K10373]
  Tm2 (111678820): tropomyosin 2 [K10374]
  unc-104 (111681630): kinesin family member 1 [K10392]
  Klp10A (111685161): kinesin family member 2/24 [K10393]
  Klp64D (111688841): kinesin family member 3A [K10394]
  Klp3A (111675239): kinesin family member 4 [K10395]
  Khc (111680709): kinesin heavy chain [K10396; EC 5.6.1.3]
  Klp61F (111683121): kinesin family member 11 [K10398]
  Klp54D (111679746): kinesin family member 12 [K10399]
  sub (111679724): kinesin-like protein subito [K10402]
  111680501: kinesin family member 26 [K10404]
  111690752: kinesin family member C1 (minus-end-directed kinesin ATPase) [K10405; EC 5.6.1.4]
  Klc (111680253): kinesin light chain [K10407]
  111687251: dynein axonemal intermediate chain 1 [K10409]
  Dnali1 (111676393): dynein axonemal light intermediate chain 1 [K10410]
  111685057: dynein axonemal light chain 4 [K10412]
  Dhc64C (111680412): dynein heavy chain, cytoplasmic isoform X7 [K10413]
  btv (111682214): dynein cytoplasmic 2 heavy chain [K10414]
  Dlic (111678961): cytoplasmic dynein 1 light intermediate chain 1 [K10416]
  111681003: dynein cytoplasmic 2 light intermediate chain [K10417]
  111689677: dynein light chain LC8-type [K10418]
  robl (111678461): dynein light chain roadblock-type 2 [K10419]
  111688012: dynein light chain roadblock-type 2-like [K10419]
  111688013: dynein light chain roadblock-type 2-like [K10419]
  Dlc90F (111686177): dynein light chain Tctex-type 1/3 [K10420]
  DCTN2-p50 (111681620): dynactin 2 [K10424]
  DCTN3-p24 (111680280): dynactin 3 [K10425]
  DCTN4-p62 (111679869): dynactin 4 [K10426]
  DCTN5-p25 (111681315): dynactin 5 [K10427]
  DCTN6-p27 (111676800): dynactin 6 [K10428]
  Dnai2 (111683632): dynein axonemal intermediate chain 2 [K11143]
  cmet (111681700): centromeric protein E [K11498]
  wupA (111675329): troponin I, cardiac muscle [K12044]
  TpnT (111678109): troponin T, fast skeletal muscle [K12046]
  Mlc-c (111684910): myosin-2 essential light chain [K12751]
  sqh (111681050): myosin regulatory light chain sqh [K12757]
  111690751: myosin regulatory light chain LC-2, mantle muscle [K12757]
  hook (111691208): protein hook [K16536]
  Arp1 (111682607): actin-related protein 1 [K16575]
  Arp10 (111675015): actin-related protein 10 [K16576]
  111677647: BICD family-like cargo adapter [K16756]
  pav (111678677): kinesin-like protein KIF23 [K17387]
  Mhc (111678371): myosin heavy chain 6/7 [K17751]
  111683167: putative mediator of RNA polymerase II transcription subunit 26 [K17914]
  neb (111687490): kinesin family member 14 [K17915]
  Klp98A (111674487): kinesin family member 16B [K17916]
  Klp68D (111686315): kinesin family member 3B [K20196]
  111675072: kinesin family member 17 [K20198]
  Klp31E (111683915): kinesin-like protein KIF21B isoform X1 [K24185]
  mmm (111680666): dynein axonemal intermediate chain 3 [K24722]
  Kap3 (111680533): kinesin-associated protein 3 [K25388]
  Kif19A (111678273): kinesin family member 19 [K26157]

Name of this pathway: Motor proteins - Lucilia cuprina (Australian sheep blowfly)
KEGG pathway lcq04814
Class: Cellular Processes > Cell motility
